A KEGG organism pathway
Organism: Aeromonas jandaei (Prokaryotes > Bacteria > other Gammaproteobacteria > Aeromonas)
Derived from the reference map by orthology, which does not show that the pathway is active here.
Only part of this genome's gene assignments is listed here.

Reactions:
* Malonyl-CoA + Acyl-carrier protein => Malonyl-[acyl-carrier protein]. Malonyl-CoA + Acyl-carrier protein <=> CoA + Malonyl-[acyl-carrier protein] (R01626, EC 2.3.1.39). Catalysed by [acyl-carrier-protein] S-malonyltransferase: fabD (I6H43_00045).

Name of this pathway: Mycolic acid biosynthesis - Aeromonas jandaei
KEGG pathway ajd00074
Class: Metabolism > Lipid metabolism
